Organism: Saccharum spontaneum
Source: MapMan bin assignment (PLAZA 5.0)

Factor (7):
Sspon.06G0000040-2C, Sspon.02G0019870-2B, Sspon.06G0000040-3D, Sspon.02G0019870-3D, Sspon.06G0000040-1P, Sspon.02G0019870-1A, Sspon.06G0000040-1A

RDR2-polymerase accessory protein (2):
Sspon.02G0000450-1A Sspon.02G0000450-2B

De novo methylase (10):
Sspon.01G0035980-1B, Sspon.01G0000660-2B, Sspon.03G0016990-4D, Sspon.03G0016990-2B, Sspon.03G0016990-1A, Sspon.01G0000660-1P, Sspon.01G0000660-3C, Sspon.03G0016990-1P, Sspon.01G0000660-1T, Sspon.03G0016990-3C

SiRNA-integrating factor (7):
Sspon.07G0020900-1A, Sspon.03G0042860-1C, Sspon.02G0016200-2D, Sspon.07G0020900-2D, Sspon.02G0016200-1A, Sspon.02G0016200-1P, Sspon.03G0016720-2B

Accessory complex (12):
Sspon.06G0011730-4D, Sspon.08G0005380-1A, Sspon.08G0019630-2D, Sspon.06G0011730-1A, Sspon.08G0019630-1P, Sspon.01G0003760-1A, Sspon.01G0003760-2B, Sspon.03G0025080-1P, Sspon.03G0025080-1A, Sspon.06G0011730-3C, Sspon.03G0025080-2B, Sspon.08G0019630-1B

Non-canonical (11):
Sspon.03G0004760-1A Sspon.05G0030950-1P Sspon.03G0004760-2D Sspon.05G0030960-1C Sspon.03G0006600-1A Sspon.01G0021690-2C Sspon.01G0000540-1A Sspon.01G0000540-1P Sspon.05G0030950-2D Sspon.05G0037340-1D Sspon.01G0021690-1A

Downstream SUVH-DNAJ reader complex (14):
Sspon.02G0022290-1A, Sspon.02G0022290-2B, Sspon.02G0022290-3C, Sspon.03G0030150-1B, Sspon.03G0030150-2D, Sspon.03G0030600-1B, Sspon.05G0014770-2C, Sspon.05G0014770-3D, Sspon.07G0005310-1A, Sspon.07G0005310-2C, Sspon.07G0017270-1A, Sspon.07G0017270-2B, Sspon.07G0017270-3C, Sspon.07G0017270-4D

Auxiliary factor (25):
Sspon.08G0008580-3C, Sspon.05G0026840-1B, Sspon.06G0011260-1P, Sspon.08G0008580-2B, Sspon.08G0015100-2B, Sspon.08G0015100-1A, Sspon.03G0013320-1A, Sspon.08G0008520-1A, Sspon.08G0005680-4D, Sspon.06G0011260-2B, Sspon.08G0005680-2B, Sspon.04G0012440-1P, Sspon.08G0008580-1A, Sspon.04G0012440-1A, Sspon.08G0005680-1A, Sspon.04G0012440-2D, Sspon.07G0005030-3D, Sspon.07G0030450-1C, Sspon.03G0013310-1A, Sspon.08G0005680-3C, Sspon.07G0005030-1A, Sspon.05G0026850-1B, Sspon.03G0013300-2B, Sspon.03G0030370-1B, Sspon.03G0040450-1C

Stabilization factor (5):
Sspon.07G0020350-1A, Sspon.07G0020350-1T, Sspon.07G0020350-2B, Sspon.07G0020350-2T, Sspon.07G0020350-3C

Regulatory protein (25):
Sspon.07G0012730-1A, Sspon.01G0022860-3C, Sspon.03G0035550-2C, Sspon.03G0020410-1A, Sspon.06G0009340-1A, Sspon.03G0010610-1A, Sspon.01G0022860-4D, Sspon.03G0020410-4D, Sspon.06G0009320-1P, Sspon.03G0020410-3C, Sspon.06G0009320-3D, Sspon.01G0022860-2B, Sspon.03G0019380-1A, Sspon.03G0010610-2P, Sspon.03G0010610-2B, Sspon.01G0022860-1P, Sspon.03G0020410-2B, Sspon.06G0009320-1A, Sspon.01G0022860-1A, Sspon.06G0034100-1D, Sspon.03G0010610-1P, Sspon.03G0010610-3D, Sspon.03G0019380-2B, Sspon.06G0011220-3D, Sspon.03G0010610-1T

Polymerase-IV/V auxiliary factor (2):
Sspon.05G0021370-1A, Sspon.05G0021370-2B

Polymerase-IV-positioning factor (9):
Sspon.02G0017920-3C, Sspon.02G0033170-1B, Sspon.02G0017920-2B, Sspon.02G0017920-4D, Sspon.02G0016800-1A, Sspon.02G0017920-1T, Sspon.02G0017930-1A, Sspon.02G0016800-2B, Sspon.02G0016800-3D

Endoribonuclease (5):
Sspon.01G0019860-3C, Sspon.01G0019860-2B, Sspon.01G0019860-1P, Sspon.01G0019860-1A, Sspon.01G0019860-4D

SsRNA polymerase (4):
Sspon.05G0009620-4D, Sspon.05G0009620-3C, Sspon.05G0009620-2B, Sspon.05G0009620-1A

MapMan bin: Chromatin organisation > DNA methylation > RNA-directed DNA methylation (RdDM) pathway
Identifier: 12.5.1
Parent bin: Chromatin organisation > DNA methylation
Child terms with annotated genes: Chromatin organisation > DNA methylation > RNA-directed DNA methylation (RdDM) pathway > methyl-DNA-binding factor (SUVH2/9) (7); Chromatin organisation > DNA methylation > RNA-directed DNA methylation (RdDM) pathway > RDR2-polymerase accessory protein (CLSY1/2) (2); Chromatin organisation > DNA methylation > RNA-directed DNA methylation (RdDM) pathway > de novo DNA methylase (DRM) (10); Chromatin organisation > DNA methylation > RNA-directed DNA methylation (RdDM) pathway > siRNA-integrating factor (AGO) (7); Chromatin organisation > DNA methylation > RNA-directed DNA methylation (RdDM) pathway > DNA methylation accessory complex (DDR) (12); Chromatin organisation > DNA methylation > RNA-directed DNA methylation (RdDM) pathway > non-canonical RdDM pathway (11); Chromatin organisation > DNA methylation > RNA-directed DNA methylation (RdDM) pathway > downstream SUVH-DNAJ methylation reader complex (14); Chromatin organisation > DNA methylation > RNA-directed DNA methylation (RdDM) pathway > auxiliary factor (MORC) (25); Chromatin organisation > DNA methylation > RNA-directed DNA methylation (RdDM) pathway > stabilization factor (SGS3) (5); Chromatin organisation > DNA methylation > RNA-directed DNA methylation (RdDM) pathway > regulatory protein (IDN/IDP) (25); Chromatin organisation > DNA methylation > RNA-directed DNA methylation (RdDM) pathway > RNA polymerase-IV/V auxiliary factor (RDM4) (2); Chromatin organisation > DNA methylation > RNA-directed DNA methylation (RdDM) pathway > RNA polymerase-IV-positioning factor (SHH) (9); Chromatin organisation > DNA methylation > RNA-directed DNA methylation (RdDM) pathway > endoribonuclease (DCL3) (5); Chromatin organisation > DNA methylation > RNA-directed DNA methylation (RdDM) pathway > ssRNA polymerase (RDR2) (4)
